Purine biosynthesis in Desulfurococcus amylolyticus 1221n

Genome GCF_000020905.1 (Crenarchaeota); 14 of 20 orthologous groups present.

- PurF, Glutamine phosphoribosylpyrophosphate amidotransferase (COG0034; EC 2.4.2.14): DKAM_RS02495 (WP_052290760.1, 463 aa), DKAM_RS02500 (WP_012608192.1, 426 aa)
- PurD, Phosphoribosylamine-glycine ligase (COG0151; EC 6.3.4.13): DKAM_RS02505 (WP_012608193.1, 499 aa)
- PurT, Formate-dependent phosphoribosylglycinamide formyltransferase (COG0027; EC 2.1.2.-): DKAM_RS02510 (WP_012608194.1, 418 aa)
- PurL1, Phosphoribosylformylglycinamidine (FGAM) synthase, synthetase domain (COG0046; EC 6.3.5.3): DKAM_RS02490 (WP_048058802.1, 728 aa)
- PurL2, Phosphoribosylformylglycinamidine (FGAM) synthase, glutamine amidotransferase domain (COG0047; EC 6.3.5.3): DKAM_RS02485 (WP_012608189.1, 230 aa)
- PurS, Phosphoribosylformylglycinamidine (FGAM) synthase, PurS subunit (COG1828; EC 6.3.5.3): DKAM_RS02480 (WP_083757830.1, 88 aa)
- PurM, Phosphoribosylaminoimidazole (AIR) synthetase (COG0150; EC 6.3.3.1): DKAM_RS02520 (WP_012608196.1, 339 aa)
- PurE, Phosphoribosylcarboxyaminoimidazole (NCAIR) mutase (COG0041; EC 5.4.99.18): DKAM_RS02515 (WP_048058803.1, 134 aa)
- PurC, Phosphoribosylaminoimidazole-succinocarboxamide (SAICAR) synthase (COG0152; EC 6.3.2.6): DKAM_RS02475 (WP_012608187.1, 253 aa)
- PurB, Adenylosuccinate lyase (COG0015; EC 4.3.2.2): DKAM_RS02530 (WP_012608198.1, 447 aa)
- PurP, Phosphoribosylaminoimidazolecarboxamide-formate ligase (FAICAR synthetase) (COG1759; EC 6.3.4.23): DKAM_RS02525 (WP_012608197.1, 369 aa), DKAM_RS02535 (WP_012608199.1, 355 aa)
- PurA, Adenylosuccinate synthase (COG0104; EC 6.3.4.4): DKAM_RS02470 (WP_048058800.1, 339 aa)
- GuaA1, GMP synthase, glutamine amidotransferase domain (COG0518; EC 6.3.5.2): DKAM_RS02295 (WP_012608147.1, 523 aa)
- GuaA2, GMP synthase, PP-ATPase domain/subunit (COG0519; EC 6.3.5.2): DKAM_RS02295 (WP_012608147.1, 523 aa)
Not found in this genome: PurN (COG0299), PurU (COG0788), PurK (COG0026), PurH (COG0138), PurO (COG3363), GuaB (COG0516)
